# Starch and sucrose metabolism - Solanum pennellii
KEGG pathway spen00500
Organism: Solanum pennellii (Eukaryotes > Plants > Eudicots > Nightshade family)
Genes are placed on KEGG's reference pathway by orthology. The organism may not use every step.
Class: Metabolism > Carbohydrate metabolism

Glycogen biosynthesis, glucose-1P => glycogen/starch (module M00854, complete in this genome):
1. D-Glucose 1-phosphate => UDP-glucose. UTP + D-Glucose 1-phosphate <=> Diphosphate + UDP-glucose (R00289, EC 2.7.7.9). Catalysed by UTP--glucose-1-phosphate uridylyltransferase: 107004775, 107007860, 107018863.
2. UDP-glucose => Amylose. UDP-glucose + Amylose <=> UDP + Amylose (R00292, EC 2.4.1.242). Catalysed by granule-bound starch synthase: 107027917.
3. From the substrate of step 1: D-Glucose 1-phosphate => ADP-glucose. ATP + D-Glucose 1-phosphate <=> Diphosphate + ADP-glucose (R00948, EC 2.7.7.27). Catalysed by glucose-1-phosphate adenylyltransferase: 107005442, 107007442, 107008126, 107025921, 107026550, 107027446.
4. ADP-glucose => Amylose. ADP-glucose + Amylose <=> ADP + Amylose (R02421, EC 2.4.1.21, 2.4.1.242). Catalysed by starch synthase: 107008795, 107010305, 107010901, 107011298, 107014593, 107025949; granule-bound starch synthase: 107027917.
5. Amylose <=> Starch (R02110, EC 2.4.1.18). Catalysed by 1,4-alpha-glucan branching enzyme: 107017899, 107026437, 107031022.

Glycogen degradation, glycogen => glucose-6P (module M00855, partly present):
1. Starch => D-Glucose 1-phosphate. Starch + Orthophosphate <=> Amylose + D-Glucose 1-phosphate (R02111, EC 2.4.1.1). Catalysed by glycogen phosphorylase: 107011281, 107014532, 107020286, 107030932; 4-alpha-glucanotransferase: 107017855.
2. D-Glucose 1-phosphate <=> D-Glucose 6-phosphate (R08639, EC 5.4.2.2). Catalysed by phosphoglucomutase: 107014518, 107017833.

Further reactions:
Starch => Maltodextrin. Starch + n H2O <=> (n+1) Maltodextrin (R11261, EC 3.2.1.68). Catalysed by isoamylase: 107023260, 107026081, 107031149.
D-Glucose => D-Glucose 6-phosphate. ATP + D-Glucose <=> ADP + D-Glucose 6-phosphate (R00299, EC 2.7.1.1). Catalysed by hexokinase: 107003275, 107007676, 107009599, 107014676, 107018433, 107021200.
alpha,alpha-Trehalose => D-Glucose. alpha,alpha-Trehalose + H2O <=> 2 D-Glucose (R00010, EC 3.2.1.28). Catalysed by alpha,alpha-trehalase: 107028480.
D-Glucose 6-phosphate <=> D-Fructose 6-phosphate (R00771, EC 5.3.1.9). Catalysed by glucose-6-phosphate isomerase: 107007136.
UDP-glucose + D-Glucose 6-phosphate => alpha,alpha'-Trehalose 6-phosphate. UDP-glucose + alpha-D-Glucose 6-phosphate <=> UDP + alpha,alpha'-Trehalose 6-phosphate (R02737, EC 2.4.1.15). Catalysed by trehalose 6-phosphate synthase/phosphatase: 107002576, 107004586, 107009051, 107011280, 107018222, 107020451, 107024143, 107025664, 107025941, 107028656.
alpha,alpha'-Trehalose 6-phosphate => alpha,alpha-Trehalose. alpha,alpha'-Trehalose 6-phosphate + H2O <=> alpha,alpha-Trehalose + Orthophosphate (R02778, EC 3.1.3.12). Catalysed by trehalose 6-phosphate phosphatase: 107013774, 107015412, 107015762, 107016298, 107017079, 107018944, 107022632, 107027069; trehalose 6-phosphate synthase/phosphatase: 107002576, 107004586, 107009051, 107011280, 107018222, 107020451, 107024143, 107025664, 107025941, 107028656.
Cellobiose => D-Glucose. Cellobiose + H2O <=> 2 D-Glucose (R00306, EC 3.2.1.21). Catalysed by beta-glucosidase: 107004880, 107014575, 107024880, 107025946, 107029593, 107029594; beta-glucosidase: 107004055, 107004069, 107008330, 107015268, 107018059, 107021465, 107021466, 107023124, 107023572, 107023690; beta-glucosidase: 107005835, 107010940, 107010941, 107010943, 107012971, 107014337, 107025444, 107026460.
Cellulose => Cellodextrin. Cellulose + H2O <=> Cellulose + Cellodextrin (R11307, EC 3.2.1.4). Catalysed by endoglucanase: 107002898, 107003456, 107007581, 107008229, 107009551, 107011321, 107015111, 107020074, 107020372, 107022431, 107027065, 107028512, 107031341, 107031514, 114078240.
Cellodextrin => Cellobiose + D-Glucose. Cellodextrin + (n-2) H2O <=> (n-2) D-Glucose + Cellobiose (R02887, EC 3.2.1.21). Catalysed by beta-glucosidase: 107004880, 107014575, 107024880, 107025946, 107029593, 107029594; beta-glucosidase: 107004055, 107004069, 107008330, 107015268, 107018059, 107021465, 107021466, 107023124, 107023572, 107023690; beta-glucosidase: 107005835, 107010940, 107010941, 107010943, 107012971, 107014337, 107025444, 107026460.
Cellodextrin <=> Cellobiose (R11308, EC 3.2.1.4). Catalysed by endoglucanase: 107002898, 107003456, 107007581, 107008229, 107009551, 107011321, 107015111, 107020074, 107020372, 107022431, 107027065, 107028512, 107031341, 107031514, 114078240.
ADP-glucose => D-Glucose 1-phosphate. ADP-glucose + H2O <=> AMP + D-Glucose 1-phosphate (R00951, EC 3.6.1.21). Catalysed by ADP-sugar diphosphatase: 107028363.
Starch <=> Dextrin + Maltose (R02112, EC 3.2.1.1, 3.2.1.2). Catalysed by alpha-amylase: 107011043, 107013022, 107015618, 107019828; beta-amylase: 107005078, 107026418, 107026703, 107028711, 107028831, 107029104, 107031268.
Maltose => D-Glucose. Maltose + H2O <=> 2 D-Glucose (R00028, EC 3.2.1.20). Catalysed by alpha-glucosidase: 107009241, 107017896.
Maltose => D-Glucose + Amylose. Amylose + n D-Glucose <=> n Maltose (R05196, EC 2.4.1.25). Catalysed by 4-alpha-glucanotransferase: 107017855.
Maltodextrin => Maltose. Maltodextrin + H2O <=> Maltose (R11262, EC 3.2.1.1, 3.2.1.2). Catalysed by alpha-amylase: 107011043, 107013022, 107015618, 107019828; beta-amylase: 107005078, 107026418, 107026703, 107028711, 107028831, 107029104, 107031268.
UDP-glucose => D-Glucose 1-phosphate. UDP-glucose + H2O <=> UMP + D-Glucose 1-phosphate (R00287, EC 3.6.1.9). Catalysed by ectonucleotide pyrophosphatase/phosphodiesterase family member 1/3: 107024026.
UDP-glucose => Sucrose 6'-phosphate. UDP-glucose + D-Fructose 6-phosphate <=> UDP + Sucrose 6'-phosphate (R00766, EC 2.4.1.14). Catalysed by sucrose-phosphate synthase: 107004626, 107025839, 107028888, 107031272.
Sucrose 6'-phosphate => Sucrose. Sucrose 6'-phosphate + H2O <=> Sucrose + Orthophosphate (R00805, EC 3.1.3.24). Catalysed by sucrose-6-phosphatase: 107002529, 107009907.
Sucrose => D-Glucose + D-Fructose. Sucrose + H2O <=> D-Fructose + D-Glucose (R00801, EC 3.2.1.20, 3.2.1.26). Catalysed by alpha-glucosidase: 107009241, 107017896; beta-fructofuranosidase: 107001658, 107001722, 107014529, 107015392, 107023333, 107027292, 107029530, 107029797, 107031998, 107032067, 107032409; beta-fructofuranosidase: 107004475, 107004811, 107005081, 107008289, 107009180, 107009789, 107017758, 107023569.
D-Fructose => D-Fructose 6-phosphate. ATP + D-Fructose <=> ADP + D-Fructose 6-phosphate (R00760, EC 2.7.1.1, 2.7.1.4). Catalysed by hexokinase: 107003275, 107007676, 107009599, 107014676, 107018433, 107021200; fructokinase: 107004146, 107011487, 107012583, 107023080, 107032526.
D-Fructose + UDP-glucose => Sucrose. UDP-glucose + D-Fructose <=> UDP + Sucrose (R00806, EC 2.4.1.13). Catalysed by sucrose synthase: 107005525, 107010996, 107012422, 107026306, 107026596, 107029484.
Sucrose 6-phosphate => D-Fructose + D-Glucose 6-phosphate. Sucrose 6-phosphate + H2O <=> D-Fructose + D-Glucose 6-phosphate (R03921, EC 3.2.1.26). Catalysed by beta-fructofuranosidase: 107001658, 107001722, 107014529, 107015392, 107023333, 107027292, 107029530, 107029797, 107031998, 107032067, 107032409; beta-fructofuranosidase: 107004475, 107004811, 107005081, 107008289, 107009180, 107009789, 107017758, 107023569.
1,3-beta-D-Glucan => D-Glucose. 1,3-beta-D-Glucan + H2O <=> D-Glucose + 1,3-beta-D-Glucan (R00308, EC 3.2.1.39). Catalysed by glucan endo-1,3-beta-glucosidase 1/2/3: 107011211, 107018050, 107029045; glucan endo-1,3-beta-glucosidase 4: 107008136; glucan endo-1,3-beta-glucosidase 5/6: 107019117, 107020711, 107026620.
beta-D-Glucoside => D-Glucose. beta-D-Glucoside + H2O <=> D-Glucose + ROH (R03527, EC 3.2.1.21). Catalysed by beta-glucosidase: 107004880, 107014575, 107024880, 107025946, 107029593, 107029594; beta-glucosidase: 107004055, 107004069, 107008330, 107015268, 107018059, 107021465, 107021466, 107023124, 107023572, 107023690; beta-glucosidase: 107005835, 107010940, 107010941, 107010943, 107012971, 107014337, 107025444, 107026460.

Compounds on the reference map, across all species:
UDP-glucose; D-Glucose; D-Fructose 6-phosphate; Sucrose; D-Glucose 6-phosphate; D-Fructose; D-Glucose 1-phosphate; Cellobiose; Maltose; Isomaltose; Starch; Dextran; GDP-glucose; ADP-glucose; CDP-glucose; beta-D-Glucose 1-phosphate; alpha,alpha'-Trehalose 6-phosphate; Amylose; Dextrin; Cellulose; beta-D-Glucoside; 1,3-beta-D-Glucan; Cyclomaltodextrin; alpha,alpha-Trehalose; alpha-D-Glucose 1,6-bisphosphate; Levanbiose; Cellodextrin; Maltodextrin; Sucrose 6'-phosphate; Maltose 6'-phosphate; (2,1-beta-D-Fructosyl)n; 6-Phospho-beta-D-glucosyl-(1,4)-D-glucose; 3-Ketosucrose; Levan; 1-alpha-D-[(1->4)-alpha-D-Glucosyl](n-1)-alpha-D-glucopyranoside; Sucrose 6-phosphate; alpha-Maltose 1-phosphate

Modules complete in this genome:
Glycogen biosynthesis, glucose-1P => glycogen/starch (M00854)

Related pathways:
Glycolysis / Gluconeogenesis; Amino sugar and nucleotide sugar metabolism
